Glycine and Serine Metabolism in Aerococcus suis DSM 21500
Subsystem of EMBL GEMs Aerococcus suis DSM 21500, a genome-scale metabolic model of Aerococcus suis DSM 21500. It holds 5 reactions and 4 genes.
The model file names no subsystems; reactions are grouped by the subsystem or pathway that their identifiers have in BiGG, VMH, KEGG or MetaCyc, so a group may be only a fragment of its pathway.

- ATP + (R)-Glycerate → D-Glycerate 2-phosphate + ADP + H+ in the cytosol. Glycerate kinase (EC 2.7.1.31), no gene assigned.
- 3-Phospho-D-glycerate + NAD+ → 3-Phosphohydroxypyruvate + H+ + NADH in the cytosol. Phosphoglycerate dehydrogenase (EC 1.1.1.95), encoded by WP_084097683.1 or WP_084097936.1.
- 3-Phosphohydroxypyruvate + L-Glutamate → 2-Oxoglutarate + O-Phospho-L-serine in the cytosol. Phosphoserine transaminase (EC 2.6.1.52), no gene assigned.
- H2O + O-Phospho-L-serine → Phosphate + L-Serine in the cytosol. Phosphoserine phosphatase (L-serine) (EC 3.1.3.3), encoded by WP_084097748.1.
- D-Serine → Ammonium + Pyruvate in the cytosol. D-serine deaminase (EC 4.3.1.18), encoded by WP_084097962.1.

Genes: WP_084097683.1, WP_084097936.1, WP_084097748.1, WP_084097962.1